L-tryptophan biosynthesis in Rubrimonas cliftonensis

Class: Amino-acid biosynthesis. Proteins placed by automatic annotation (unreviewed entries).

Sub-pathway: L-tryptophan from chorismate
Step 1 of 5: anthranilate synthase (EC 4.1.3.27). Genes: trpE (SAMN05444370_107129, A0A1H4CL47)
  chorismate + L-glutamine = anthranilate + pyruvate + L-glutamate + H(+) [RHEA:21732]
Step 2 of 5: anthranilate phosphoribosyltransferase (EC 2.4.2.18). Genes: trpD (SAMN05444370_11133, A0A1H4DTB2)
  N-(5-phospho-beta-D-ribosyl)anthranilate + diphosphate = 5-phospho-alpha-D-ribose 1-diphosphate + anthranilate [RHEA:11768]
Step 3 of 5: phosphoribosylanthranilate isomerase (EC 5.3.1.24). Genes: trpF (SAMN05444370_11185, A0A1H4DWN9)
  N-(5-phospho-beta-D-ribosyl)anthranilate = 1-(2-carboxyphenylamino)-1-deoxy-D-ribulose 5-phosphate [RHEA:21540]
Step 4 of 5: indole-3-glycerol-phosphate synthase (EC 4.1.1.48). Genes: trpC (SAMN05444370_105164, A0A1H4BEI8)
  1-(2-carboxyphenylamino)-1-deoxy-D-ribulose 5-phosphate + H(+) = (1S,2R)-1-C-(indol-3-yl)glycerol 3-phosphate + CO2 + H2O [RHEA:23476]
Step 5 of 5: tryptophan synthase (EC 4.2.1.20). Genes: trpB (SAMN05444370_11184, A0A1H4DWH5), trpA (SAMN05444370_11182, A0A1H4DX75)
  (1S,2R)-1-C-(indol-3-yl)glycerol 3-phosphate + L-serine = D-glyceraldehyde 3-phosphate + L-tryptophan + H2O [RHEA:10532]
